# Riboflavin metabolism - Rubinisphaera brasiliensis
KEGG pathway pbs00740
Organism: Rubinisphaera brasiliensis (Prokaryotes > Bacteria > Planctomycetota > Rubinisphaera)
Projected from a reference pathway through KEGG orthologs, so not all of it need apply to this organism.
Class: Metabolism > Metabolism of cofactors and vitamins

[Riboflavin biosynthesis, plants and bacteria, GTP => riboflavin/FMN/FAD (module M00125, partly present)]
1) GTP => 2,5-Diamino-6-(5-phospho-D-ribosylamino)pyrimidin-4(3H)-one. GTP + 4 H2O <=> Formate + 2,5-Diamino-6-(5-phospho-D-ribosylamino)pyrimidin-4(3H)-one + 2 Orthophosphate (R00425, EC 3.5.4.25). Catalysed by 3,4-dihydroxy 2-butanone 4-phosphate synthase / GTP cyclohydrolase II: Plabr_4695.
2) 2,5-Diamino-6-(5-phospho-D-ribosylamino)pyrimidin-4(3H)-one => 5-Amino-6-(5'-phosphoribosylamino)uracil. 2,5-Diamino-6-(5-phospho-D-ribosylamino)pyrimidin-4(3H)-one + H2O <=> 5-Amino-6-(5'-phosphoribosylamino)uracil + Ammonia (R03459, EC 3.5.4.26). Catalysed by diaminohydroxyphosphoribosylaminopyrimidine deaminase / 5-amino-6-(5-phosphoribosylamino)uracil reductase: Plabr_2819.
3) 5-Amino-6-(5'-phosphoribosylamino)uracil => 5-Amino-6-(5'-phospho-D-ribitylamino)uracil. 5-Amino-6-(5'-phospho-D-ribitylamino)uracil + NADP+ <=> 5-Amino-6-(5'-phosphoribosylamino)uracil + NADPH + H+ (R03458, EC 1.1.1.193). Catalysed by diaminohydroxyphosphoribosylaminopyrimidine deaminase / 5-amino-6-(5-phosphoribosylamino)uracil reductase: Plabr_2819.
4) 5-Amino-6-(5'-phospho-D-ribitylamino)uracil => 5-Amino-6-(1-D-ribitylamino)uracil. Reaction R07280. No gene is listed for this step.
5) New starting compound: D-Ribulose 5-phosphate => L-3,4-Dihydroxybutan-2-one 4-phosphate. D-Ribulose 5-phosphate <=> L-3,4-Dihydroxybutan-2-one 4-phosphate + Formate (R07281, EC 4.1.99.12). Catalysed by 3,4-dihydroxy 2-butanone 4-phosphate synthase / GTP cyclohydrolase II: Plabr_4695.
6) 5-Amino-6-(1-D-ribitylamino)uracil + L-3,4-Dihydroxybutan-2-one 4-phosphate => 6,7-Dimethyl-8-(D-ribityl)lumazine. 5-Amino-6-(1-D-ribitylamino)uracil + L-3,4-Dihydroxybutan-2-one 4-phosphate <=> 6,7-Dimethyl-8-(D-ribityl)lumazine + 2 H2O + Orthophosphate (R04457, EC 2.5.1.78). Catalysed by 6,7-dimethyl-8-ribityllumazine synthase: Plabr_0755.
7) 6,7-Dimethyl-8-(D-ribityl)lumazine => Riboflavin. 2 6,7-Dimethyl-8-(D-ribityl)lumazine <=> Riboflavin + 5-Amino-6-(1-D-ribitylamino)uracil (R00066, EC 2.5.1.9). Catalysed by riboflavin synthase: Plabr_2632.
8) Riboflavin => FMN. ATP + Riboflavin <=> ADP + FMN (R00549, EC 2.7.1.26). Catalysed by riboflavin kinase / FMN adenylyltransferase: riboflavin kinase (Plabr_2734).
9) FMN => FAD. ATP + FMN <=> Diphosphate + FAD (R00161, EC 2.7.7.2). Catalysed by riboflavin kinase / FMN adenylyltransferase: riboflavin kinase.

[Further reactions]
  Dimethylallyl phosphate + Reduced FMN => Prenylated FMNH2. Dimethylallyl phosphate + Reduced FMN <=> Prenylated FMNH2 + Orthophosphate (R11225, EC 2.5.1.129). Catalysed by flavin prenyltransferase: Plabr_2845.
  Dimethylallyl diphosphate => Dimethylallyl phosphate. Dimethylallyl diphosphate + H2O <=> Dimethylallyl phosphate + Orthophosphate (R12896, EC 3.6.1.-). Catalysed by ADP-ribose diphosphatase: Plabr_1643.
